Pathway: Arginine and proline metabolism - Pseudomonas viciae
KEGG pathway pvk00330
Organism: Pseudomonas viciae (Prokaryotes > Bacteria > other Gammaproteobacteria > Pseudomonas)
Projected from a reference pathway through KEGG orthologs, so not all of it need apply to this organism.
Class: Metabolism > Amino acid metabolism

Arginine succinyltransferase pathway, arginine => glutamate (module M00879, complete in this genome):
(1) L-Arginine => N2-Succinyl-L-arginine. Succinyl-CoA + L-Arginine <=> CoA + N2-Succinyl-L-arginine (R00832, EC 2.3.1.109). Catalysed by arginine N-succinyltransferase: astA (EPZ47_10065), EPZ47_10070, astA (EPZ47_22855), aruF (EPZ47_22860).
(2) N2-Succinyl-L-arginine => N2-Succinyl-L-ornithine. N2-Succinyl-L-arginine + 2 H2O <=> N2-Succinyl-L-ornithine + CO2 + 2 Ammonia (R04189, EC 3.5.3.23). Catalysed by succinylarginine dihydrolase: astB (EPZ47_22845).
(3) N2-Succinyl-L-ornithine => N-Succinyl-L-glutamate 5-semialdehyde. N2-Succinyl-L-ornithine + 2-Oxoglutarate <=> N-Succinyl-L-glutamate 5-semialdehyde + L-Glutamate (R04217, EC 2.6.1.81). Catalysed by succinylornithine aminotransferase: EPZ47_22865.
(4) N-Succinyl-L-glutamate 5-semialdehyde => N-Succinyl-L-glutamate. N-Succinyl-L-glutamate 5-semialdehyde + NAD+ + H2O <=> N-Succinyl-L-glutamate + NADH + H+ (R05049, EC 1.2.1.71). Catalysed by succinylglutamic semialdehyde dehydrogenase: astD (EPZ47_22850).
(5) N-Succinyl-L-glutamate => L-Glutamate. N-Succinyl-L-glutamate + H2O <=> L-Glutamate + Succinate (R00411, EC 3.5.1.96). Catalysed by succinylglutamate desuccinylase: astE (EPZ47_22835).

Proline biosynthesis, glutamate => proline (module M00015, complete in this genome):
(1) L-Glutamate => L-Glutamyl 5-phosphate. ATP + L-Glutamate <=> ADP + L-Glutamyl 5-phosphate (R00239, EC 2.7.2.11). Catalysed by glutamate 5-kinase: EPZ47_25510.
(2) L-Glutamyl 5-phosphate => L-Glutamate 5-semialdehyde. L-Glutamate 5-semialdehyde + Orthophosphate + NADP+ <=> L-Glutamyl 5-phosphate + NADPH + H+ (R03313, EC 1.2.1.41). Catalysed by glutamate-5-semialdehyde dehydrogenase: EPZ47_26130.
(3) L-Glutamate 5-semialdehyde <=> (S)-1-Pyrroline-5-carboxylate. L-Glutamate 5-semialdehyde <=> (S)-1-Pyrroline-5-carboxylate + H2O (R03314). Non-enzymatic.
(4) (S)-1-Pyrroline-5-carboxylate <=> L-Proline. L-Proline + NADP+ <=> (S)-1-Pyrroline-5-carboxylate + NADPH + H+ (R01251, EC 1.5.1.2). Catalysed by pyrroline-5-carboxylate reductase: EPZ47_18490, EPZ47_28040.

Proline degradation, proline => glutamate (module M00970, complete in this genome):
(1) L-Proline => (S)-1-Pyrroline-5-carboxylate. L-Proline + Quinone <=> (S)-1-Pyrroline-5-carboxylate + Hydroquinone (R01253, EC 1.5.5.2). Catalysed by proline dehydrogenase: EPZ47_03530; RHH-type transcriptional regulator, proline utilization regulon repressor / proline dehydrogenase / delta 1-pyrroline-5-carboxylate dehydrogenase: EPZ47_02350.
(2) (S)-1-Pyrroline-5-carboxylate <=> L-Glutamate 5-semialdehyde. L-Glutamate 5-semialdehyde <=> (S)-1-Pyrroline-5-carboxylate + H2O (R03314). Non-enzymatic.
(3) L-Glutamate 5-semialdehyde => L-Glutamate. L-Glutamate 5-semialdehyde + NADP+ + H2O <=> L-Glutamate + NADPH + H+ (R13148, EC 1.2.1.88). Catalysed by RHH-type transcriptional regulator, proline utilization regulon repressor / proline dehydrogenase / delta 1-pyrroline-5-carboxylate dehydrogenase: EPZ47_02350.

Polyamine biosynthesis, arginine => agmatine => putrescine => spermidine (module M00133, partly present):
(1) L-Arginine => Agmatine. L-Arginine <=> Agmatine + CO2 (R00566, EC 4.1.1.19). Catalysed by arginine decarboxylase: speA (EPZ47_03240).
(2) Agmatine => Putrescine. Reaction R01157. No gene is listed for this step.
(3) New starting compound: S-Adenosyl-L-methionine => S-Adenosylmethioninamine. S-Adenosyl-L-methionine + H+ <=> S-Adenosylmethioninamine + CO2 (R00178, EC 4.1.1.50). Catalysed by S-adenosylmethionine decarboxylase: speD (EPZ47_26975).
(4) S-Adenosylmethioninamine + Putrescine => Spermidine. S-Adenosylmethioninamine + Putrescine <=> 5'-Methylthioadenosine + Spermidine (R01920, EC 2.5.1.16). Catalysed by spermidine synthase: EPZ47_08225, EPZ47_01860.

GABA biosynthesis, prokaryotes, putrescine => GABA (module M00136, partly present):
(1) Putrescine => gamma-L-Glutamylputrescine. Reaction R07414. No gene is listed for this step.
(2) gamma-L-Glutamylputrescine => gamma-Glutamyl-gamma-aminobutyraldehyde. gamma-L-Glutamylputrescine + H2O + Oxygen <=> gamma-Glutamyl-gamma-aminobutyraldehyde + Ammonia + Hydrogen peroxide (R07415, EC 1.4.3.-). Catalysed by gamma-glutamylputrescine oxidase: EPZ47_13720, EPZ47_19400, EPZ47_28910.
(3) gamma-Glutamyl-gamma-aminobutyraldehyde => 4-(L-gamma-Glutamylamino)butanoate. gamma-Glutamyl-gamma-aminobutyraldehyde + NAD+ + H2O <=> 4-(L-gamma-Glutamylamino)butanoate + NADH + H+ (R07417, EC 1.2.1.99). Catalysed by 4-(gamma-glutamylamino)butanal dehydrogenase: EPZ47_18390. Alternatively: gamma-Glutamyl-gamma-aminobutyraldehyde + NADP+ + H2O <=> 4-(L-gamma-Glutamylamino)butanoate + NADPH + H+ (R07418, EC 1.2.1.99). Catalysed by 4-(gamma-glutamylamino)butanal dehydrogenase: EPZ47_18390.
(4) 4-(L-gamma-Glutamylamino)butanoate => 4-Aminobutanoate. Reaction R07419. No gene is listed for this step.

GABA biosynthesis, eukaryotes, putrescine => GABA (module M00135, partly present):
(1) Putrescine => N-Acetylputrescine. Reaction R01156. No gene is listed for this step.
(2) N-Acetylputrescine => N4-Acetylaminobutanal. N-Acetylputrescine + H2O + Oxygen <=> N4-Acetylaminobutanal + Ammonia + Hydrogen peroxide (R04025, EC 1.4.3.4). Catalysed by monoamine oxidase: EPZ47_27875.
(3) N4-Acetylaminobutanal => 4-Acetamidobutanoate. N4-Acetylaminobutanal + NAD+ + H2O <=> 4-Acetamidobutanoate + NADH + H+ (R05050, EC 1.2.1.3). Catalysed by aldehyde dehydrogenase (NAD+): EPZ47_11505, EPZ47_17895, EPZ47_18565.
(4) 4-Acetamidobutanoate => 4-Aminobutanoate. Reaction R01987. No gene is listed for this step.

Further reactions:
* (S)-1-Pyrroline-5-carboxylate <=> L-Proline. L-Proline + NAD+ <=> (S)-1-Pyrroline-5-carboxylate + NADH + H+ (R01248, EC 1.5.1.2). Catalysed by pyrroline-5-carboxylate reductase: EPZ47_18490, EPZ47_28040.
* L-Ornithine => Putrescine. L-Ornithine <=> Putrescine + CO2 (R00670, EC 4.1.1.17). Catalysed by ornithine decarboxylase: EPZ47_04215.
* 4-Guanidinobutanamide => 4-Guanidinobutanoate. 4-Guanidinobutanamide + H2O <=> 4-Guanidinobutanoate + Ammonia (R03180, EC 3.5.1.4). Catalysed by amidase: EPZ47_13310, EPZ47_15380, EPZ47_16765, EPZ47_23425.
* 4-Guanidinobutanoate <=> 4-Aminobutanoate. 4-Guanidinobutanoate + H2O <=> 4-Aminobutanoate + Urea (R01990, EC 3.5.3.7). Catalysed by guanidinobutyrase: speB (EPZ47_07785).
* L-Arginine => 5-Guanidino-2-oxopentanoate. L-Arginine + Pyruvate <=> 5-Guanidino-2-oxopentanoate + L-Alanine (R08197, EC 2.6.1.84). Catalysed by arginine:pyruvate transaminase: EPZ47_11875.
* 4-Guanidinobutanal => 4-Guanidinobutanoate. 4-Guanidinobutanal + NAD+ + H2O <=> 4-Guanidinobutanoate + NADH + H+ (R03177, EC 1.2.1.54). Catalysed by 4-guanidinobutyraldehyde dehydrogenase / NAD-dependent aldehyde dehydrogenase: EPZ47_28935.
* Agmatine => N-Carbamoylputrescine. Agmatine + H2O <=> N-Carbamoylputrescine + Ammonia (R01416, EC 3.5.3.12). Catalysed by agmatine deiminase: aguA (EPZ47_01430).
* 4-Aminobutyraldehyde => 4-Aminobutanoate. 4-Aminobutyraldehyde + NADP+ + H2O <=> 4-Aminobutanoate + NADPH + H+ (R01986, EC 1.2.1.3). Catalysed by aldehyde dehydrogenase (NAD+): EPZ47_11505, EPZ47_17895, EPZ47_18565.
* 4-Aminobutyraldehyde => 4-Aminobutanoate. 4-Aminobutyraldehyde + NAD+ + H2O <=> 4-Aminobutanoate + NADH + H+ (R02549, EC 1.2.1.19, 1.2.1.3, 1.2.1.-). Catalysed by aldehyde dehydrogenase (NAD+): EPZ47_11505, EPZ47_17895, EPZ47_18565; aminobutyraldehyde dehydrogenase: EPZ47_05490, EPZ47_05515, EPZ47_10880; 4-guanidinobutyraldehyde dehydrogenase / NAD-dependent aldehyde dehydrogenase: EPZ47_28935.
* Putrescine => 4-Aminobutyraldehyde. Putrescine + 2-Oxoglutarate <=> 4-Aminobutyraldehyde + L-Glutamate (R01155, EC 2.6.1.82). Catalysed by putrescine aminotransferase: EPZ47_23430.
* Putrescine => 4-Aminobutyraldehyde. Putrescine + Pyruvate <=> 4-Aminobutyraldehyde + L-Alanine (R08714, EC 2.6.1.113). Catalysed by putrescine---pyruvate transaminase: EPZ47_28325.
* Creatinine => N-Methylhydantoin. Creatinine + H2O <=> N-Methylhydantoin + Ammonia (R02922, EC 3.5.4.21). Catalysed by cytosine/creatinine deaminase: EPZ47_19650.
* L-Glutamate 5-semialdehyde => L-Glutamate. L-Glutamate 5-semialdehyde + NAD+ + H2O <=> L-Glutamate + NADH + H+ (R00245, EC 1.2.1.88). Catalysed by RHH-type transcriptional regulator, proline utilization regulon repressor / proline dehydrogenase / delta 1-pyrroline-5-carboxylate dehydrogenase: EPZ47_02350.
* (S)-1-Pyrroline-5-carboxylate => L-Glutamate. (S)-1-Pyrroline-5-carboxylate + NAD+ + 2 H2O <=> L-Glutamate + NADH + H+ (R00707, EC 1.2.1.88). Catalysed by RHH-type transcriptional regulator, proline utilization regulon repressor / proline dehydrogenase / delta 1-pyrroline-5-carboxylate dehydrogenase: EPZ47_02350.
* L-1-Pyrroline-3-hydroxy-5-carboxylate => Hydroxyproline. Hydroxyproline + NAD+ <=> L-1-Pyrroline-3-hydroxy-5-carboxylate + NADH + H+ (R03291, EC 1.5.1.2). Catalysed by pyrroline-5-carboxylate reductase: EPZ47_18490, EPZ47_28040.
* L-1-Pyrroline-3-hydroxy-5-carboxylate => Hydroxyproline. Hydroxyproline + NADP+ <=> L-1-Pyrroline-3-hydroxy-5-carboxylate + NADPH + H+ (R03293, EC 1.5.1.2). Catalysed by pyrroline-5-carboxylate reductase: EPZ47_18490, EPZ47_28040.
* L-4-Hydroxyglutamate semialdehyde => L-erythro-4-Hydroxyglutamate. L-erythro-4-Hydroxyglutamate + NADH + H+ <=> L-4-Hydroxyglutamate semialdehyde + NAD+ + H2O (R05051, EC 1.2.1.88). Catalysed by RHH-type transcriptional regulator, proline utilization regulon repressor / proline dehydrogenase / delta 1-pyrroline-5-carboxylate dehydrogenase: EPZ47_02350.
* L-erythro-4-Hydroxyglutamate => (4R)-4-Hydroxy-2-oxoglutarate. L-erythro-4-Hydroxyglutamate + 2-Oxoglutarate <=> (4R)-4-Hydroxy-2-oxoglutarate + L-Glutamate (R05052, EC 2.6.1.1). Catalysed by aspartate aminotransferase: EPZ47_07900.
* L-1-Pyrroline-3-hydroxy-5-carboxylate => L-erythro-4-Hydroxyglutamate. L-1-Pyrroline-3-hydroxy-5-carboxylate + NAD+ + 2 H2O <=> L-erythro-4-Hydroxyglutamate + NADH + H+ (R04444, EC 1.2.1.88). Catalysed by RHH-type transcriptional regulator, proline utilization regulon repressor / proline dehydrogenase / delta 1-pyrroline-5-carboxylate dehydrogenase: EPZ47_02350.
* L-1-Pyrroline-3-hydroxy-5-carboxylate => L-erythro-4-Hydroxyglutamate. L-1-Pyrroline-3-hydroxy-5-carboxylate + NADP+ + 2 H2O <=> L-erythro-4-Hydroxyglutamate + NADPH + H+ (R04445, EC 1.2.1.88). Catalysed by RHH-type transcriptional regulator, proline utilization regulon repressor / proline dehydrogenase / delta 1-pyrroline-5-carboxylate dehydrogenase: EPZ47_02350.
* L-Ornithine <=> L-Proline. L-Ornithine <=> L-Proline + Ammonia (R00671, EC 4.3.1.12). Catalysed by ornithine cyclodeaminase: EPZ47_14800.
* Peptide => L-Proline. Peptide + H2O <=> L-Proline + Peptide (R00135, EC 3.4.11.5). Catalysed by proline iminopeptidase: pip (EPZ47_01825), EPZ47_03700.
* trans-3-Hydroxy-L-proline => 1-Pyrroline-2-carboxylate. trans-3-Hydroxy-L-proline <=> 1-Pyrroline-2-carboxylate + H2O (R04374, EC 4.2.1.77). Catalysed by trans-L-3-hydroxyproline dehydratase: EPZ47_13960.
* cis-3-Hydroxy-L-proline => 1-Pyrroline-2-carboxylate. cis-3-Hydroxy-L-proline <=> 1-Pyrroline-2-carboxylate + H2O (R11625, EC 4.2.1.171). Catalysed by cis-L-3-hydroxyproline dehydratase: EPZ47_13980.

Compounds on the reference map, across all species:
Peptide; S-Adenosyl-L-methionine; Pyruvate; L-Glutamate; Glyoxylate; L-Arginine; L-Ornithine; Urea; Putrescine; L-Proline; Agmatine; Sarcosine; p-Coumaroyl-CoA; Creatine; Spermidine; 4-Aminobutanoate; Feruloyl-CoA; 5-Aminopentanoate; N-Carbamoylputrescine; L-Aspartate 4-semialdehyde; Nitric oxide; 4-Aminobutyraldehyde; Guanidinoacetate; Spermine; D-Proline; Creatinine; Homocarnosine; 1,3-Diaminopropane; 4-Guanidinobutanoate; N-Carbamoylsarcosine; 5-Amino-2-oxopentanoic acid; S-Adenosylmethioninamine; Hydroxyproline; L-Glutamate 5-semialdehyde; N-Acetyl-L-glutamate 5-semialdehyde; Nopaline; Phosphocreatine; N-Methylhydantoin; 4-Guanidinobutanal; N-Acetylputrescine; 4-Acetamidobutanoate; 4-Guanidinobutanamide; Phosphoguanidinoacetate; L-Glutamyl 5-phosphate; N2-Succinyl-L-arginine; Norspermidine; N2-Succinyl-L-ornithine; 1-Pyrroline-2-carboxylate; 5-Guanidino-2-oxopentanoate; (S)-1-Pyrroline-5-carboxylate; Octopine; L-1-Pyrroline-3-hydroxy-5-carboxylate; trans-3-Hydroxy-L-proline; N-Succinyl-L-glutamate; N-Succinyl-L-glutamate 5-semialdehyde; N(omega)-Hydroxyarginine; N4-Acetylaminobutanal; L-4-Hydroxyglutamate semialdehyde; L-Arginine phosphate; (4R)-4-Hydroxy-2-oxoglutarate; L-erythro-4-Hydroxyglutamate; Feruloylputrescine; gamma-L-Glutamylputrescine; gamma-Glutamyl-gamma-aminobutyraldehyde; 4-(L-gamma-Glutamylamino)butanoate; Carboxyspermidine; Carboxynorspermidine; p-Coumaroylputrescine; cis-3-Hydroxy-L-proline; N1-(3-Aminopropyl)agmatine; N1-[(S)-3-amino-3-carboxypropyl]agmatine

Modules complete in this genome:
* Proline biosynthesis, glutamate => proline (M00015)
* Arginine succinyltransferase pathway, arginine => glutamate (M00879)
* Proline degradation, proline => glutamate (M00970)

Related pathways:
* Citrate cycle (TCA cycle); Arginine biosynthesis; Alanine, aspartate and glutamate metabolism; Glycine, serine and threonine metabolism; Cysteine and methionine metabolism; Lysine degradation; beta-Alanine metabolism; D-Amino acid metabolism; Glutathione metabolism; Glyoxylate and dicarboxylate metabolism; Butanoate metabolism; Pantothenate and CoA biosynthesis
